Glutathione metabolism - Streptococcus periodonticum
KEGG pathway spei00480
Organism: Streptococcus periodonticum (Prokaryotes > Bacteria > Bacilli > Streptococcus)
Derived from the reference map by orthology, which does not show that the pathway is active here.
Class: Metabolism > Metabolism of other amino acids

## Reactions
- L-Glutamate => gamma-L-Glutamyl-L-cysteine. ATP + L-Glutamate + L-Cysteine <=> ADP + Orthophosphate + gamma-L-Glutamyl-L-cysteine (R00894, EC 6.3.2.2). Catalysed by glutamate---cysteine ligase / glutathione synthase: gshB (EHW89_08200).
- gamma-L-Glutamyl-L-cysteine => Glutathione. ATP + gamma-L-Glutamyl-L-cysteine + Glycine <=> ADP + Orthophosphate + Glutathione (R00497, EC 6.3.2.3). Catalysed by glutamate---cysteine ligase / glutathione synthase: gshB.
- NADPH + Glutathione disulfide => NADP+ + Glutathione. 2 Glutathione + NADP+ <=> Glutathione disulfide + NADPH + H+ (R00115, EC 1.8.1.7). Catalysed by glutathione reductase (NADPH): EHW89_05440.
- Cys-Gly => Glycine + L-Cysteine. Cys-Gly + H2O <=> L-Cysteine + Glycine (R00899, EC 3.4.11.2). Catalysed by aminopeptidase N: EHW89_05535.
- R-S-Cysteinylglycine => S-Substituted L-cysteine + Glycine. R-S-Cysteinylglycine + H2O <=> S-Substituted L-cysteine + Glycine (R04951, EC 3.4.11.2). Catalysed by aminopeptidase N: EHW89_05535.
- NADP+ => NADPH. Isocitrate + NADP+ <=> 2-Oxoglutarate + CO2 + NADPH + H+ (R00267, EC 1.1.1.42). Catalysed by isocitrate dehydrogenase: EHW89_02590.
- NADP+ => NADPH. 6-Phospho-D-gluconate + NADP+ <=> D-Ribulose 5-phosphate + CO2 + NADPH + H+ (R01528, EC 1.1.1.44). Catalysed by 6-phosphogluconate dehydrogenase: gndA (EHW89_06905).
- NADP+ => NADPH. beta-D-Glucose 6-phosphate + NADP+ <=> D-Glucono-1,5-lactone 6-phosphate + NADPH + H+ (R02736, EC 1.1.1.363, 1.1.1.49). Catalysed by glucose-6-phosphate 1-dehydrogenase: EHW89_03290.
